Biosynthesis of unsaturated fatty acids in Brettanomyces bruxellensis
Subsystem of Dekkera_bruxellensis (Yeast-Species-GEMs, models), a genome-scale metabolic model of Brettanomyces bruxellensis. It holds 70 reactions and 9 genes.

1. acetyl-CoA C-acyltransferase (palmitoyl-CoA), EC 2.3.1.16
   3-oxooctadecanoyl-CoA + coenzyme A => acetyl-CoA + palmitoyl-CoA  (peroxisome)
   Genes: A0A3F2Y7V7_DEKBR
   MetaNetX MNXR95204

2. acyl-CoA oxidase (hexadecanoyl-CoA), EC 1.3.3.6
   oxygen + palmitoyl-CoA => hexadec-2-enoyl-CoA + hydrogen peroxide  (peroxisome)
   Genes: A0A3F2XZM1_DEKBR
   MetaNetX MNXR95367

3. peroxisomal acyl-CoA thioesterase, EC 3.1.2.2
   H2O + palmitoyl-CoA => coenzyme A + H+ + palmitate  (peroxisome)
   Genes: A0A3F2Y3J1_DEKBR
   KEGG R01274; MetaNetX MNXR99131

4. acetyl-CoA C-acyltransferase (tetracosanoyl-CoA), EC 2.3.1.16
   3-oxohexacosanoyl-CoA + coenzyme A => acetyl-CoA + tetracosanoyl-CoA  (peroxisome)
   Genes: A0A3F2Y7V7_DEKBR
   MetaNetX MNXR124343

5. acyl-CoA oxidase (tetracosanoyl-CoA), EC 1.3.3.6
   oxygen + tetracosanoyl-CoA => hydrogen peroxide + trans-tetracos-2-enoyl-CoA  (peroxisome)
   Genes: A0A3F2XZM1_DEKBR

6. acetyl-CoA C-acyltransferase (myristoyl-CoA), EC 2.3.1.16
   3-oxopalmitoyl-CoA + coenzyme A => acetyl-CoA + myristoyl-CoA  (peroxisome)
   Genes: A0A3F2Y7V7_DEKBR
   KEGG R03991; MetaNetX MNXR95203

7. acyl-CoA oxidase (tetradecanoyl-CoA), EC 1.3.3.6
   myristoyl-CoA + oxygen => hydrogen peroxide + trans-tetradec-2-enoyl-CoA  (peroxisome)
   Genes: A0A3F2XZM1_DEKBR
   MetaNetX MNXR95366

8. peroxisomal acyl-CoA thioesterase, EC 3.1.2.2
   H2O + myristoyl-CoA => coenzyme A + H+ + myristate  (peroxisome)
   Genes: A0A3F2Y3J1_DEKBR
   MetaNetX MNXR122906

9. acetyl-CoA C-acyltransferase (lauroyl-CoA), EC 2.3.1.16
   3-oxotetradecanoyl-CoA + coenzyme A => acetyl-CoA + lauroyl-CoA  (peroxisome)
   Genes: A0A3F2Y7V7_DEKBR
   KEGG R03858; MetaNetX MNXR95201

10. acyl-CoA oxidase (dodecanoyl-CoA), EC 1.3.3.6
   lauroyl-CoA + oxygen => hydrogen peroxide + trans-dodec-2-enoyl-CoA  (peroxisome)
   Genes: A0A3F2XZM1_DEKBR
   MetaNetX MNXR95365

11. peroxisomal acyl-CoA thioesterase, EC 3.1.2.2
   H2O + lauroyl-CoA => coenzyme A + H+ + laurate  (peroxisome)
   Genes: A0A3F2Y3J1_DEKBR
   MetaNetX MNXR122907

12. acetyl-CoA C-acyltransferase (octanoyl-CoA), EC 2.3.1.16
   3-oxodecanoyl-CoA + coenzyme A => acetyl-CoA + octanoyl-CoA  (peroxisome)
   Genes: A0A3F2Y7V7_DEKBR
   KEGG R03778; MetaNetX MNXR95198

13. peroxisomal acyl-CoA thioesterase, EC 3.1.2.2
   H2O + octanoyl-CoA => coenzyme A + H+ + octanoate  (peroxisome)
   Genes: A0A3F2Y3J1_DEKBR
   MetaNetX MNXR99140

14. acyl-CoA oxidase (octanoyl-CoA), EC 1.3.3.6
   octanoyl-CoA + oxygen => hydrogen peroxide + trans-oct-2-enoyl-CoA  (peroxisome)
   Genes: A0A3F2XZM1_DEKBR

15. acetyl-CoA C-acyltransferase (decanoyl-CoA), EC 2.3.1.16
   3-oxolauroyl-CoA + coenzyme A => acetyl-CoA + decanoyl-CoA  (peroxisome)
   Genes: A0A3F2Y7V7_DEKBR
   KEGG R04742; MetaNetX MNXR95200

16. acyl-CoA oxidase (decanoyl-CoA), EC 1.3.3.6
   decanoyl-CoA + oxygen => hydrogen peroxide + trans-dec-2-enoyl-CoA  (peroxisome)
   Genes: A0A3F2XZM1_DEKBR
   MetaNetX MNXR127526

17. peroxisomal acyl-CoA thioesterase, EC 3.1.2.2
   decanoyl-CoA + H2O => coenzyme A + decanoate + H+  (peroxisome)
   Genes: A0A3F2Y3J1_DEKBR
   MetaNetX MNXR122908

18. acyl-CoA oxidase (hexacosanoyl-CoA), EC 1.3.3.6
   hexacosanoyl-CoA + oxygen => hydrogen peroxide + trans-hexacos-2-enoyl-CoA  (peroxisome)
   Genes: A0A3F2XZM1_DEKBR
   MetaNetX MNXR124346

19. 3-oxoacyl-ACP reductase (3-hydroxybutanoyl-ACP), EC 1.1.1.100
   H+ + NADPH + acetoacetyl-ACP => NADP(+) + 3-hydroxybutanoyl-ACP  (mitochondrion)
   Genes: A0A3F2Y763_DEKBR

20. 3-oxoacyl-ACP reductase (3-hydroxyhexanoyl-ACP), EC 1.1.1.100
   H+ + NADPH + 3-oxo-hexanoyl-ACP => NADP(+) + 3-hydroxyhexanoyl-ACP  (mitochondrion)
   Genes: A0A3F2Y763_DEKBR

21. 3-oxoacyl-ACP reductase (3-hydroxyoctanoyl-ACP), EC 1.1.1.100
   H+ + NADPH + 3-oxo-octanoyl-ACP => NADP(+) + 3-hydroxyoctanoyl-ACP  (mitochondrion)
   Genes: A0A3F2Y763_DEKBR

22. B-hydroxyacyl-CoA dehydratase (trans-tetradec-2-enoyl-CoA), EC 4.2.1.134
   (S)-3-hydroxytetradecanoyl-CoA <=> H2O + trans-tetradec-2-enoyl-CoA  (endoplasmic reticulum membrane)
   Genes: A0A3F2XYD2_DEKBR
   MetaNetX MNXR97891

23. trans-2-enoyl-CoA reductase (n-C14:0CoA), EC 1.3.1.93
   H+ + NADPH + trans-tetradec-2-enoyl-CoA => myristoyl-CoA + NADP(+)  (endoplasmic reticulum membrane)
   Genes: A0A3F2Y3T6_DEKBR
   MetaNetX MNXR95374

24. B-hydroxyacyl-CoA dehydratase (trans-hexadec-2-enoyl-CoA), EC 4.2.1.134
   (S)-3-hydroxypalmitoyl-CoA <=> H2O + trans-hexadec-2-enoyl-CoA  (endoplasmic reticulum membrane)
   Genes: A0A3F2XYD2_DEKBR

25. trans-2-enoyl-CoA reductase (n-C16:0CoA), EC 1.3.1.93
   H+ + NADPH + trans-hexadec-2-enoyl-CoA => palmitoyl-CoA + NADP(+)  (endoplasmic reticulum membrane)
   Genes: A0A3F2Y3T6_DEKBR

26. elongase II (3-oxooctadecanoyl-CoA), EC 2.3.1.199
   malonyl-CoA + H+ + palmitoyl-CoA => carbon dioxide + coenzyme A + 3-oxooctadecanoyl-CoA  (endoplasmic reticulum membrane)
   Genes: A0A3F2XYM5_DEKBR
   MetaNetX MNXR94939

27. palmitoyl-CoA desaturase (n-C16:0CoA -> n-C16:1CoA), ER membrane, EC 1.14.19.1
   H+ + palmitoyl-CoA + oxygen + NADH => 2 H2O + palmitoleoyl-CoA(4-) + NAD  (endoplasmic reticulum membrane)
   Genes: A0A3F2Y5I6_DEKBR

28. B-hydroxyacyl-CoA dehydratase (trans-octadec-2-enoyl-CoA), EC 4.2.1.134
   3-hydroxyoctadecanoyl-CoA <=> H2O + trans-octadec-2-enoyl-CoA  (endoplasmic reticulum membrane)
   Genes: A0A3F2XYD2_DEKBR
   MetaNetX MNXR103466

29. trans-2-enoyl-CoA reductase (n-C18:0CoA), EC 1.3.1.93
   H+ + NADPH + trans-octadec-2-enoyl-CoA => stearoyl-CoA + NADP(+)  (endoplasmic reticulum membrane)
   Genes: A0A3F2Y3T6_DEKBR
   MetaNetX MNXR97895

30. elongase II or III (3-oxoicosanoyl-CoA), EC 2.3.1.199
   malonyl-CoA + H+ + stearoyl-CoA => carbon dioxide + coenzyme A + 3-oxoicosanoyl-CoA  (endoplasmic reticulum membrane)
   Genes: A0A3F2XYM5_DEKBR or A0A3F2XZ99_DEKBR
   MetaNetX MNXR103450

31. stearoyl-CoA desaturase (n-C18:0CoA -> n-C18:1CoA), ER membrane, EC 1.14.19.1
   H+ + stearoyl-CoA + oxygen + NADH => 2 H2O + NAD + oleoyl-CoA  (endoplasmic reticulum membrane)
   Genes: A0A3F2Y5I6_DEKBR

32. B-hydroxyacyl-CoA dehydratase (trans-icos-2-enoyl-CoA), EC 4.2.1.134
   3-hydroxyicosanoyl-CoA <=> H2O + trans-icos-2-enoyl-CoA  (endoplasmic reticulum membrane)
   Genes: A0A3F2XYD2_DEKBR

33. trans-2-enoyl-CoA reductase (n-C20:0CoA), EC 1.3.1.93
   H+ + NADPH + trans-icos-2-enoyl-CoA => icosanoyl-CoA + NADP(+)  (endoplasmic reticulum membrane)
   Genes: A0A3F2Y3T6_DEKBR

34. elongase II or III (3-oxodocosanoyl-CoA), EC 2.3.1.199
   malonyl-CoA + H+ + icosanoyl-CoA => carbon dioxide + coenzyme A + 3-oxodocosanoyl-CoA  (endoplasmic reticulum membrane)
   Genes: A0A3F2XYM5_DEKBR or A0A3F2XZ99_DEKBR

35. B-hydroxyacyl-CoA dehydratase (trans-docos-2-enoyl-CoA), EC 4.2.1.134
   3-hydroxydocosanoyl-CoA <=> H2O + trans-docos-2-enoyl-CoA  (endoplasmic reticulum membrane)
   Genes: A0A3F2XYD2_DEKBR

36. trans-2-enoyl-CoA reductase (n-C22:0CoA), EC 1.3.1.93
   H+ + NADPH + trans-docos-2-enoyl-CoA => docosanoyl-CoA + NADP(+)  (endoplasmic reticulum membrane)
   Genes: A0A3F2Y3T6_DEKBR

37. elongase II or III (3-oxotetracosanoyl-CoA), EC 2.3.1.199
   malonyl-CoA + H+ + docosanoyl-CoA => carbon dioxide + coenzyme A + 3-oxotetracosanoyl-CoA  (endoplasmic reticulum membrane)
   Genes: A0A3F2XYM5_DEKBR or A0A3F2XZ99_DEKBR

38. B-hydroxyacyl-CoA dehydratase (trans-tetracos-2-enoyl-CoA), EC 4.2.1.134
   3-hydroxytetracosanoyl-CoA <=> H2O + trans-tetracos-2-enoyl-CoA  (endoplasmic reticulum membrane)
   Genes: A0A3F2XYD2_DEKBR

39. trans-2-enoyl-CoA reductase (n-C24:0CoA), EC 1.3.1.93
   H+ + NADPH + trans-tetracos-2-enoyl-CoA => tetracosanoyl-CoA + NADP(+)  (endoplasmic reticulum membrane)
   Genes: A0A3F2Y3T6_DEKBR

40. elongase III (3-oxohexacosanoyl-CoA), EC 2.3.1.199
   malonyl-CoA + H+ + tetracosanoyl-CoA => carbon dioxide + coenzyme A + 3-oxohexacosanoyl-CoA  (endoplasmic reticulum membrane)
   Genes: A0A3F2XZ99_DEKBR
   MetaNetX MNXR118002

41. B-hydroxyacyl-CoA dehydratase (trans-hexacos-2-enoyl-CoA), EC 4.2.1.134
   (S)-3-hydroxyhexacosanoyl-CoA <=> H2O + trans-hexacos-2-enoyl-CoA  (endoplasmic reticulum membrane)
   Genes: A0A3F2XYD2_DEKBR

42. trans-2-enoyl-CoA reductase (n-C26:0CoA), EC 1.3.1.93
   H+ + NADPH + trans-hexacos-2-enoyl-CoA => NADP(+) + hexacosanoyl-CoA  (endoplasmic reticulum membrane)
   Genes: A0A3F2Y3T6_DEKBR
   MetaNetX MNXR118013

43. peroxisomal acyl-CoA thioesterase (16:1), EC 3.1.2.2
   H2O + palmitoleoyl-CoA(4-) => coenzyme A + H+ + palmitoleate  (peroxisome)
   Genes: A0A3F2Y3J1_DEKBR
   MetaNetX MNXR116444

44. peroxisomal acyl-CoA thioesterase (18:1), EC 3.1.2.2
   H2O + oleoyl-CoA => coenzyme A + H+ + oleate  (peroxisome)
   Genes: A0A3F2Y3J1_DEKBR
   MetaNetX MNXR111750

45. acyl-CoA oxidase (palmitoleoyl-CoA), EC 1.3.3.6
   oxygen + palmitoleoyl-CoA(4-) => hydrogen peroxide + trans-2,cis-9-hexadecadienoyl-CoA  (peroxisome)
   Genes: A0A3F2XZM1_DEKBR

46. acyl-CoA oxidase (oleoyl-CoA), EC 1.3.3.6
   oleoyl-CoA + oxygen => hydrogen peroxide + trans-2,cis-9-octadecadienoyl-CoA  (peroxisome)
   Genes: A0A3F2XZM1_DEKBR

47. acetyl-CoA C-acyltransferase (acetyl-CoA), EC 2.3.1.16
   coenzyme A + acetoacetyl-CoA => 2 acetyl-CoA  (peroxisome)
   Genes: A0A3F2Y7V7_DEKBR
   MetaNetX MNXR95194

48. acetyl-CoA C-acyltransferase (butanoyl-CoA), EC 2.3.1.16
   coenzyme A + 3-oxohexanoyl-CoA => acetyl-CoA + butanoyl-CoA  (peroxisome)
   Genes: A0A3F2Y7V7_DEKBR

49. peroxisomal acyl-CoA thioesterase (4:0), EC 3.1.2.2
   H2O + butanoyl-CoA => coenzyme A + H+ + butyrate  (peroxisome)
   Genes: A0A3F2Y3J1_DEKBR

50. acyl-CoA oxidase (butanoyl-CoA), EC 1.3.3.6
   oxygen + butanoyl-CoA => hydrogen peroxide + but-2-enoyl-CoA  (peroxisome)
   Genes: A0A3F2XZM1_DEKBR

51. acetyl-CoA C-acyltransferase (hexanoyl-CoA), EC 2.3.1.16
   coenzyme A + 3-oxooctanoyl-CoA => acetyl-CoA + hexanoyl-CoA  (peroxisome)
   Genes: A0A3F2Y7V7_DEKBR

52. peroxisomal acyl-CoA thioesterase (6:0), EC 3.1.2.2
   H2O + hexanoyl-CoA => coenzyme A + H+ + hexanoate  (peroxisome)
   Genes: A0A3F2Y3J1_DEKBR
   MetaNetX MNXR127520

53. acyl-CoA oxidase (hexanoyl-CoA), EC 1.3.3.6
   oxygen + hexanoyl-CoA => hydrogen peroxide + trans-hex-2-enoyl-CoA  (peroxisome)
   Genes: A0A3F2XZM1_DEKBR

54. acetyl-CoA C-acyltransferase (stearoyl-CoA), EC 2.3.1.16
   coenzyme A + 3-oxoicosanoyl-CoA => acetyl-CoA + stearoyl-CoA  (peroxisome)
   Genes: A0A3F2Y7V7_DEKBR

55. acyl-CoA oxidase (octadecanoyl-CoA), EC 1.3.3.6
   oxygen + stearoyl-CoA => hydrogen peroxide + trans-octadec-2-enoyl-CoA  (peroxisome)
   Genes: A0A3F2XZM1_DEKBR
   MetaNetX MNXR95368

56. peroxisomal acyl-CoA thioesterase, EC 3.1.2.2
   H2O + stearoyl-CoA => coenzyme A + H+ + stearate  (peroxisome)
   Genes: A0A3F2Y3J1_DEKBR
   KEGG R08174; MetaNetX MNXR99133

57. acetyl-CoA C-acyltransferase (icosanoyl-CoA), EC 2.3.1.16
   coenzyme A + 3-oxodocosanoyl-CoA => acetyl-CoA + icosanoyl-CoA  (peroxisome)
   Genes: A0A3F2Y7V7_DEKBR

58. acyl-CoA oxidase (icosanoyl-CoA), EC 1.3.3.6
   oxygen + icosanoyl-CoA => hydrogen peroxide + trans-icos-2-enoyl-CoA  (peroxisome)
   Genes: A0A3F2XZM1_DEKBR

59. acetyl-CoA C-acyltransferase (docosanoyl-CoA), EC 2.3.1.16
   coenzyme A + 3-oxotetracosanoyl-CoA => acetyl-CoA + docosanoyl-CoA  (peroxisome)
   Genes: A0A3F2Y7V7_DEKBR

60. acyl-CoA oxidase (docosanoyl-CoA), EC 1.3.3.6
   oxygen + docosanoyl-CoA => hydrogen peroxide + trans-docos-2-enoyl-CoA  (peroxisome)
   Genes: A0A3F2XZM1_DEKBR

61. acetyl-CoA C-acyltransferase (cis-tetradec-7-enoyl-CoA), EC 2.3.1.16
   coenzyme A + 3-oxo-cis-hexadec-9-enoyl-CoA => acetyl-CoA + cis-tetradec-7-enoyl-CoA  (peroxisome)
   Genes: A0A3F2Y7V7_DEKBR

62. acyl-CoA oxidase (cis-tetradec-7-enoyl-CoA), EC 1.3.3.6
   oxygen + cis-tetradec-7-enoyl-CoA => hydrogen peroxide + trans-2,cis-7-tetradecadienoyl-CoA  (peroxisome)
   Genes: A0A3F2XZM1_DEKBR

63. acetyl-CoA C-acyltransferase (cis-dodec-5-enoyl-CoA), EC 2.3.1.16
   coenzyme A + 3-oxo-cis-tetradec-7-enoyl-CoA => acetyl-CoA + cis-dodec-5-enoyl-CoA  (peroxisome)
   Genes: A0A3F2Y7V7_DEKBR

64. acyl-CoA oxidase (cis-dodec-5-enoyl-CoA), EC 1.3.3.6
   oxygen + cis-dodec-5-enoyl-CoA => hydrogen peroxide + trans-2,cis-5-dodecadienoyl-CoA  (peroxisome)
   Genes: A0A3F2XZM1_DEKBR

65. acetyl-CoA C-acyltransferase (cis-dec-3-enoyl-CoA), EC 2.3.1.16
   coenzyme A + 3-oxo-cis-dodec-5-enoyl-CoA => acetyl-CoA + cis-dec-3-enoyl-CoA  (peroxisome)
   Genes: A0A3F2Y7V7_DEKBR

66. acetyl-CoA C-acyltransferase (cis-hexadec-7-enoyl-CoA), EC 2.3.1.16
   coenzyme A + 3-oxo-cis-octadec-9-enoyl-CoA => acetyl-CoA + cis-hexadec-7-enoyl-CoA  (peroxisome)
   Genes: A0A3F2Y7V7_DEKBR

67. acyl-CoA oxidase (cis-hexadec-7-enoyl-CoA), EC 1.3.3.6
   oxygen + cis-hexadec-7-enoyl-CoA => hydrogen peroxide + trans-2,cis-7-hexadecadienoyl-CoA  (peroxisome)
   Genes: A0A3F2XZM1_DEKBR

68. acetyl-CoA C-acyltransferase (cis-tetradec-5-enoyl-CoA), EC 2.3.1.16
   coenzyme A + 3-oxo-cis-hexadec-7-enoyl-CoA => acetyl-CoA + cis-tetradec-5-enoyl-CoA  (peroxisome)
   Genes: A0A3F2Y7V7_DEKBR

69. acyl-CoA oxidase (cis-tetradec-5-enoyl-CoA), EC 1.3.3.6
   oxygen + cis-tetradec-5-enoyl-CoA => hydrogen peroxide + trans-2,cis-5-tetradecadienoyl-CoA  (peroxisome)
   Genes: A0A3F2XZM1_DEKBR

70. acetyl-CoA C-acyltransferase (cis-dodec-3-enoyl-CoA), EC 2.3.1.16
   coenzyme A + 3-oxo-cis-tetradec-5-enoyl-CoA => acetyl-CoA + cis-dodec-3-enoyl-CoA  (peroxisome)
   Genes: A0A3F2Y7V7_DEKBR

Genes: A0A3F2Y7V7_DEKBR, A0A3F2XZM1_DEKBR, A0A3F2Y3J1_DEKBR, A0A3F2Y763_DEKBR, A0A3F2XYM5_DEKBR, A0A3F2XZ99_DEKBR, A0A3F2XYD2_DEKBR, A0A3F2Y3T6_DEKBR, A0A3F2Y5I6_DEKBR